A KEGG organism pathway
Organism: Pseudomonas vesperimontis (Prokaryotes > Bacteria > other Gammaproteobacteria > Pseudomonas)
The steps and any description are KEGG's general ones. This genome's genes are matched to them by orthology.
Only part of this genome's gene assignments is listed here.

Interactions and regulation (reference wiring, genes placed by orthology)
Key: -> activation, -| inhibition, => induced expression, =| repressed expression, --- binding, -+- dissociation, ..> indirect effect, -/- lost interaction, ... state change.
lpxA -> KDO2-lipid A

Genes
lpxA (WOB24_12685): UDP-N-acetylglucosamine acyltransferase [K00677; EC 2.3.1.129]

Name of this pathway: Cationic antimicrobial peptide (CAMP) resistance - Pseudomonas vesperimontis
KEGG pathway pvq01503
Class: Human Diseases > Drug resistance: antimicrobial
